Clusters of the STRING functional association network
Organism: Populus trichocarpa
Each line gives the genes, then the name.

A0A2K1YA08, A0A2K1ZT19, A0A2K2C162, A0A3N7FAV6, A0A3N7FQJ5, B9GSE6_POPTR, B9H6P2_POPTR, B9HEM6_POPTR, B9HIY9_POPTR, B9HWL9_POPTR, B9I9M9_POPTR, U5G4B6_POPTR, U5GFN9_POPTR -> Mixed, incl. Glycosyl transferase family 8, and Nucleoside transporter
A0A2K2C162, A0A3N7FAV6, A0A3N7FQJ5, B9HEM6_POPTR, B9I9M9_POPTR, U5GFN9_POPTR -> Nucleoside transporter, and Glycosyl transferase family 8
A0A2K1WPX1, A0A2K1XUT8, A0A2K1Y7R4, A0A2K1YMT1, A0A2K1ZCE5, A0A2K2BG77, A0A3N7EUI6, A0A3N7FUT9, B9H737_POPTR, B9HCB7_POPTR, B9HTI2_POPTR, B9IIW9_POPTR, B9ILD8_POPTR, U5G2V1_POPTR, U5GN95_POPTR, POPTR_T134200 -> Nuclear speck
A0A2K1Y459, A0A2K2B3D7, A0A2K2B9Z9, A0A2K2BA03, A0A2K2BR90, A0A2K2C003 -> PMR5 N terminal Domain, and Glycosyltransferase BC10-like
A0A2K1ZCE5, B9H737_POPTR, B9HCB7_POPTR, U5G2V1_POPTR, POPTR_T134200 -> Nuclear speck
A0A2K1XCF0, A0A2K1XCH2, A0A2K1ZZ81, A0A3N7F9X3, POPTR_T083400, POPTR_T082800, A0A3N7GDE6, B9HPJ9_POPTR, B9NES2_POPTR, B9NFU1_POPTR, B9P6Y8_POPTR, U5G1C3_POPTR, U5G9Z0_POPTR, U7DYA0_POPTR -> Proteinase inhibitor I13, potato inhibitor I
A0A2K1XCF0, A0A2K1ZZ81, POPTR_T083400, POPTR_T082800, A0A3N7GDE6, B9P6Y8_POPTR, U5G1C3_POPTR, U7DYA0_POPTR -> Proteinase inhibitor I13, potato inhibitor I
A0A2K1WML8, A0A2K1WMM4, A0A2K1WMR2, A0A2K1WMR5, A0A2K1WR68, A0A2K1XZE1, A0A2K1Y606, A0A2K1YGX1, A0A2K1YGX6, A0A2K1ZDI4, A0A2K2A4P8, A0A2K2A9V5, A0A2K2AAM2, A0A2K2ABZ4, A0A2K2AYP4, A0A2K2BA32, A0A2K2C171, A0A2K2CBH6, A0A3N7ECA3, A0A3N7ENW2, A0A3N7F5G3, A0A3N7FPF0, A0A3N7G6G4, A0A3N7G814, A9PEA2_POPTR, B9GIK2_POPTR, B9GTS6_POPTR, B9HGX6_POPTR, B9HUM3_POPTR, B9HVY9_POPTR, B9I3B2_POPTR, B9IF45_POPTR, B9ILE8_POPTR, B9MTL8_POPTR, U5FSD9_POPTR, U5GDD8_POPTR, U5GQD6_POPTR, U7DWT7_POPTR, U7DXZ4_POPTR, U7E0E0_POPTR, U7E2M0_POPTR -> GDSL-like Lipase/Acylhydrolase
A0A2K1WML8, A0A2K1WMR2, A0A2K1WMR5, A0A2K1WR68, A0A2K1XZE1, A0A2K1Y606, A0A2K1YGX6, A0A2K1ZDI4, A0A2K2AAM2, A0A2K2ABZ4, A0A2K2AYP4, A0A2K2BA32, A0A3N7ENW2, A0A3N7G6G4, A0A3N7G814, A9PEA2_POPTR, B9GTS6_POPTR, B9HGX6_POPTR, B9ILE8_POPTR, B9MTL8_POPTR, U5GDD8_POPTR, U5GQD6_POPTR, U7DWT7_POPTR, U7DXZ4_POPTR, U7E0E0_POPTR, U7E2M0_POPTR -> GDSL lipase/esterase-like, plant
A0A2K1WML8, A0A2K1WMR2, A0A2K1WMR5, A0A2K1WR68, A0A2K1XZE1, A0A2K1Y606, A0A2K1YGX6, A0A2K1ZDI4, A0A2K2ABZ4, A0A2K2AYP4, A0A2K2BA32, A0A3N7ENW2, A0A3N7G6G4, A0A3N7G814, A9PEA2_POPTR, B9HGX6_POPTR, B9ILE8_POPTR, U5GQD6_POPTR, U7DWT7_POPTR, U7DXZ4_POPTR, U7E2M0_POPTR -> GDSL-like Lipase/Acylhydrolase
A0A2K1WR68, A0A2K1Y606, A0A2K1YGX6, A0A2K1ZDI4, A0A2K2AYP4, A0A3N7ENW2, A0A3N7G6G4, B9HGX6_POPTR, B9ILE8_POPTR, U7DWT7_POPTR, U7DXZ4_POPTR -> GDSL lipase/esterase-like, plant
A0A2K1YGX6, A0A2K2AYP4, A0A3N7ENW2, A0A3N7G6G4, B9ILE8_POPTR -> GDSL lipase/esterase-like, plant
A0A2K1WML8, A0A2K1WMR2, A0A2K1WMR5, A0A2K1XZE1, A0A2K2ABZ4, A0A2K2BA32, A0A3N7G814, A9PEA2_POPTR, U5GQD6_POPTR, U7E2M0_POPTR -> GDSL-like Lipase/Acylhydrolase
A0A2K1WML8, A0A2K1XZE1, A0A2K2ABZ4, U5GQD6_POPTR, U7E2M0_POPTR -> GDSL-like Lipase/Acylhydrolase
A0A2K2A4P8, A0A2K2C171, A0A2K2CBH6, A0A3N7ECA3, A0A3N7F5G3, A0A3N7FPF0, B9GIK2_POPTR, B9HUM3_POPTR, B9HVY9_POPTR, B9I3B2_POPTR, B9IF45_POPTR, U5FSD9_POPTR -> Mostly uncharacterized, incl. Acetylesterase activity, and SGNH hydrolase-type esterase domain
A0A2K2C171, A0A3N7FPF0, B9GIK2_POPTR, B9I3B2_POPTR, B9IF45_POPTR -> Mixed, incl. Acetylesterase activity, and SGNH hydrolase-type esterase domain
A0A2K2A4P8, A0A2K2CBH6, B9HUM3_POPTR, B9HVY9_POPTR, U5FSD9_POPTR -> Mixed, incl. Dynamin, GTPase region, conserved site, and Plant-type cell wall modification
A0A2K1WZL0, A0A2K1XTA6, A0A2K1XY14, A0A2K1XY31, A0A2K1XYY9, A0A2K1YGX0, A0A2K1ZEW2, A0A2K1ZL74, A0A2K2AA17, A0A2K2ABR2, A0A2K2ALP4, A0A2K2AWS8, A0A2K2BL72, B9GR34_POPTR, B9HI44_POPTR, B9HL20_POPTR, B9HRB5_POPTR, B9HU22_POPTR, B9HVZ6_POPTR, B9I8R8_POPTR, B9IJF5_POPTR, B9IQH7_POPTR, B9MW98_POPTR, U5GG14_POPTR, U7DY83_POPTR -> Glycosyl hydrolase family 100, and Adenylate cyclase-activating G protein-coupled receptor signaling pathway
A0A2K1WZL0, A0A2K1XTA6, A0A2K1XY14, A0A2K1XY31, A0A2K1ZEW2, A0A2K2AA17, A0A2K2ABR2, A0A2K2ALP4, A0A2K2AWS8, A0A2K2BL72, B9GR34_POPTR, B9HI44_POPTR, B9HL20_POPTR, B9HU22_POPTR, B9HVZ6_POPTR, B9I8R8_POPTR, B9IJF5_POPTR, B9IQH7_POPTR, B9MW98_POPTR, U5GG14_POPTR -> Glycosyl hydrolase family 100, and Adenylate cyclase-activating G protein-coupled receptor signaling pathway
A0A2K1WZL0, A0A2K1ZEW2, A0A2K2AA17, A0A2K2ABR2, A0A2K2AWS8, A0A2K2BL72, B9HI44_POPTR, B9HL20_POPTR, B9HU22_POPTR, B9HVZ6_POPTR, B9I8R8_POPTR, U5GG14_POPTR -> Mixed, incl. Glycosyl hydrolase family 100, and Adenylate cyclase-activating G protein-coupled receptor signaling pathway
A0A2K1ZEW2, A0A2K2ABR2, A0A2K2AWS8, B9HI44_POPTR, B9HU22_POPTR, B9I8R8_POPTR -> Mixed, incl. Adenylate cyclase-activating G protein-coupled receptor signaling pathway, and Ureidoglycolate hydrolase activity
A0A2K1WZL0, A0A2K2BL72, B9HL20_POPTR, B9HVZ6_POPTR, U5GG14_POPTR -> Chlororespiratory reduction 6, and Alkaline and neutral invertase
A0A2K1YMT1, A0A3N7EUI6, A0A3N7FUT9, B9HTI2_POPTR, B9IIW9_POPTR -> Nuclear speck
A0A2K1XYY9, A0A2K1YGX0, A0A2K1ZL74, B9HRB5_POPTR, U7DY83_POPTR -> Mixed, incl. Amylo-alpha-1,6-glucosidase , and Alkaline and neutral invertase
POPTR_T143600, A0A2K1WMR7, A0A2K2AQA2, A0A3N7EWN4, A0A3N7G128 -> Sugar transport, and GDSL lipase/esterase-like, plant
POPTR_T149200, POPTR_T015300, A0A2K1WQM1, A0A2K1X9K3, A0A2K1XFR6, A0A2K1YAP3, A0A2K1YGG0, A0A2K1Z6F3, A0A2K1ZDA1, A0A2K1ZM34, A0A2K1ZNH9, A0A2K2AX89, A0A2K2AXP4, A0A2K2B1F9, A0A2K2CD91, A0A3N7EKA8, A0A3N7ETJ2, A0A3N7EYS5, A0A3N7EZW4, POPTR_T059800, A0A3N7FCP8, A0A3N7FG70, POPTR_T151301, A0A3N7FN17, A0A3N7FP36, A0A3N7FVN3, A0A3N7FWT9, A0A3N7G1D4, A0A3N7G4I0, A0A3N7G7E1, A0A3N7GCN1, A0A3N7GIJ3, A0A3N7GNW0, A0A3N7H5I4, A9P852_POPTR, A9PDQ5_POPTR, B9GJG5_POPTR, B9GWV9_POPTR, B9H3Y9_POPTR, B9H681_POPTR, B9H6G5_POPTR, B9H800_POPTR, B9HBW5_POPTR, B9HCD6_POPTR, B9HEA7_POPTR, B9HHC2_POPTR, B9HPX3_POPTR, B9HRL8_POPTR, B9HTM4_POPTR, B9I2B4_POPTR, B9IAM2_POPTR, B9IBG3_POPTR, B9MZZ4_POPTR, U5FL18_POPTR, U5GCK4_POPTR, U5GNR3_POPTR -> Mostly uncharacterized, incl. PQ-loop repeat, and Neutral amino acid transport
POPTR_T149200, A0A2K1WQM1, A0A2K1X9K3, A0A2K1XFR6, A0A2K1YAP3, A0A2K1YGG0, A0A2K1Z6F3, A0A2K1ZDA1, A0A2K1ZM34, A0A2K1ZNH9, A0A2K2AXP4, A0A2K2B1F9, A0A3N7EKA8, A0A3N7ETJ2, A0A3N7EYS5, A0A3N7EZW4, POPTR_T059800, A0A3N7FCP8, POPTR_T151301, A0A3N7FN17, A0A3N7FP36, A0A3N7FVN3, A0A3N7G1D4, A0A3N7G4I0, A0A3N7G7E1, A0A3N7GCN1, A0A3N7GIJ3, A0A3N7H5I4, A9P852_POPTR, A9PDQ5_POPTR, B9GJG5_POPTR, B9GWV9_POPTR, B9H3Y9_POPTR, B9H681_POPTR, B9H6G5_POPTR, B9H800_POPTR, B9HBW5_POPTR, B9HCD6_POPTR, B9HEA7_POPTR, B9HHC2_POPTR, B9HPX3_POPTR, B9HRL8_POPTR, B9HTM4_POPTR, B9I2B4_POPTR, B9IAM2_POPTR, B9IBG3_POPTR, B9MZZ4_POPTR, U5FL18_POPTR, U5GCK4_POPTR, U5GNR3_POPTR -> Mixed, incl. PQ-loop repeat, and Neutral amino acid transport
POPTR_T149200, A0A2K1WQM1, A0A2K1X9K3, A0A2K1XFR6, A0A2K1YAP3, A0A2K1YGG0, A0A2K1Z6F3, A0A2K1ZM34, A0A2K1ZNH9, A0A2K2AXP4, A0A2K2B1F9, A0A3N7EKA8, A0A3N7ETJ2, A0A3N7EYS5, A0A3N7EZW4, POPTR_T059800, A0A3N7FCP8, A0A3N7FP36, A0A3N7G1D4, A0A3N7GCN1, A0A3N7GIJ3, A0A3N7H5I4, A9P852_POPTR, A9PDQ5_POPTR, B9GJG5_POPTR, B9H3Y9_POPTR, B9H681_POPTR, B9H6G5_POPTR, B9H800_POPTR, B9HBW5_POPTR, B9HHC2_POPTR, B9HPX3_POPTR, B9HRL8_POPTR, B9HTM4_POPTR, B9I2B4_POPTR, B9IAM2_POPTR, B9IBG3_POPTR, U5FL18_POPTR, U5GCK4_POPTR, U5GNR3_POPTR -> Mixed, incl. PQ-loop repeat, and Neutral amino acid transport
POPTR_T149200, A0A2K1WQM1, A0A2K1X9K3, A0A2K1XFR6, A0A2K1YGG0, A0A2K1Z6F3, A0A2K1ZNH9, A0A2K2B1F9, A0A3N7EKA8, A0A3N7ETJ2, A0A3N7EYS5, POPTR_T059800, A0A3N7G1D4, A0A3N7GIJ3, A0A3N7H5I4, A9P852_POPTR, A9PDQ5_POPTR, B9HPX3_POPTR, B9HRL8_POPTR, B9HTM4_POPTR, B9I2B4_POPTR, B9IBG3_POPTR, U5FL18_POPTR, U5GCK4_POPTR, U5GNR3_POPTR -> Mixed, incl. PQ-loop repeat, and Protein of unknown function DUF599
POPTR_T149200, A0A2K1X9K3, A0A2K1Z6F3, A0A2K1ZNH9, A0A3N7ETJ2, POPTR_T059800, A0A3N7G1D4, A0A3N7GIJ3, A0A3N7H5I4, A9P852_POPTR, A9PDQ5_POPTR, B9HPX3_POPTR, B9HRL8_POPTR, B9IBG3_POPTR -> Mixed, incl. PQ-loop repeat, and PRP38 family
A0A2K1Z6F3, A0A3N7ETJ2, A0A3N7H5I4, B9HRL8_POPTR, B9IBG3_POPTR -> Mixed, incl. L-cystine transport, and NAD(P)H-binding
POPTR_T149200, A0A2K1X9K3, POPTR_T059800, A0A3N7G1D4, A9P852_POPTR, B9HPX3_POPTR -> PRP38 family, and PQ-loop repeat
A0A2K1WQM1, A0A2K1XFR6, A0A2K1YGG0, A0A2K2B1F9, A0A3N7EKA8, A0A3N7EYS5, B9HTM4_POPTR, B9I2B4_POPTR, U5FL18_POPTR, U5GCK4_POPTR, U5GNR3_POPTR -> Mixed, incl. Protein of unknown function DUF599, and Glutamine transport
A0A2K1XFR6, A0A3N7EKA8, B9HTM4_POPTR, U5FL18_POPTR, U5GCK4_POPTR, U5GNR3_POPTR -> Protein of unknown function DUF599, and Glutamine transport
A0A2K1WQM1, A0A2K1YGG0, A0A2K2B1F9, A0A3N7EYS5, B9I2B4_POPTR -> Mixed, incl. Protein response to low sulfur, and Response to lead ion
A0A2K1ZM34, A0A2K2AXP4, A0A3N7EZW4, A0A3N7FP36, B9H3Y9_POPTR, B9H681_POPTR, B9H6G5_POPTR, B9H800_POPTR, B9HBW5_POPTR, B9HHC2_POPTR, B9IAM2_POPTR -> Mixed, incl. Lipid binding protein BPI/LBP, and Proton-coupled neutral amino acid transporters
A0A3N7EZW4, A0A3N7FP36, B9H681_POPTR, B9H6G5_POPTR, B9HHC2_POPTR -> Proton-coupled neutral amino acid transporters, and SPARK domain
A0A2K1ZM34, B9H3Y9_POPTR, B9H800_POPTR, B9HBW5_POPTR, B9IAM2_POPTR -> Lipid binding protein BPI/LBP, and Serine carboxypeptidase S28, SKS domain
A0A2K1ZDA1, POPTR_T151301, A0A3N7FN17, A0A3N7FVN3, A0A3N7G4I0, A0A3N7G7E1, B9GWV9_POPTR, B9HCD6_POPTR, B9HEA7_POPTR, B9MZZ4_POPTR -> Mixed, incl. Costars domain, and Peptide-N4-(N-acetyl-beta-glucosaminyl)asparagine amidase A
A0A2K1ZDA1, POPTR_T151301, A0A3N7FN17, A0A3N7FVN3, B9HCD6_POPTR -> Peptide-N4-(N-acetyl-beta-glucosaminyl)asparagine amidase A, and GTP phosphohydrolase activity
